A KEGG organism pathway
Organism: Megalopta genalis (Eukaryotes > Animals > Insects > Hymenoptera)
Derived from the reference map by orthology, which does not show that the pathway is active here.

Reactions:
* Malonyl-[acp] methyl ester => 3-Ketoglutaryl-[acp] methyl ester. Malonyl-[acp] methyl ester + Malonyl-[acyl-carrier protein] <=> 3-Ketoglutaryl-[acp] methyl ester + CO2 + Acyl-carrier protein (R10115, EC 2.3.1.179). Catalysed by 3-oxoacyl-[acyl-carrier-protein] synthase II: 117222317.
* Glutaryl-[acp] methyl ester => 3-Ketopimeloyl-[acp] methyl ester. Glutaryl-[acp] methyl ester + Malonyl-[acyl-carrier protein] <=> 3-Ketopimeloyl-[acp] methyl ester + CO2 + Acyl-carrier protein (R10119, EC 2.3.1.179). Catalysed by 3-oxoacyl-[acyl-carrier-protein] synthase II: 117222317.
* Biotin => Biotinyl-5'-AMP. ATP + Biotin <=> Diphosphate + Biotinyl-5'-AMP (R01074, EC 6.3.4.10, 6.3.4.11, 6.3.4.15, 6.3.4.9). Catalysed by biotin---protein ligase: Hcs (117224851).
* Biotinyl-5'-AMP => Holo-[carboxylase]. Biotinyl-5'-AMP + Apo-[carboxylase] <=> AMP + Holo-[carboxylase] (R05145, EC 6.3.4.10, 6.3.4.11, 6.3.4.15, 6.3.4.9). Catalysed by biotin---protein ligase: Hcs.

The pathway described above: Biotin metabolism - Megalopta genalis
KEGG pathway mgen00780
Class: Metabolism > Metabolism of cofactors and vitamins
